Pathway: RNA polymerase - Streptococcus equi subsp. zooepidemicus H70
KEGG pathway seq03020
Organism: Streptococcus equi subsp. zooepidemicus H70 (Prokaryotes > Bacteria > Bacilli > Streptococcus)
The steps and any description are KEGG's general ones. This genome's genes are matched to them by orthology.
Class: Genetic Information Processing > Transcription

[Genes]
- SZO_00930: DNA-directed RNA polymerase beta chain [K03043; EC 2.7.7.6]
- SZO_00940: DNA-directed RNA polymerase beta' chain [K03046; EC 2.7.7.6]
- SZO_00760: DNA-directed RNA polymerase alpha chain [K03040; EC 2.7.7.6]
- SZO_04040: DNA-directed RNA polymerase omega chain [K03060; EC 2.7.7.6]
- SZO_02520: putative DNA-directed RNA polymerase, delta subunit [K03048]
